A KEGG organism pathway
Organism: Engelhardtia mirabilis (Prokaryotes > Bacteria > Planctomycetota > Engelhardtia)
Projected from a reference pathway through KEGG orthologs, so not all of it need apply to this organism.
Only part of this genome's gene assignments is listed here.

Reactions:
- Sulfate <=> Adenylyl sulfate. ATP + Sulfate <=> Diphosphate + Adenylyl sulfate (R00529, EC 2.7.7.4). Catalysed by sulfate adenylyltransferase: sat (Pla133_08990).
- Adenylyl sulfate => 3'-Phosphoadenylyl sulfate. ATP + Adenylyl sulfate <=> ADP + 3'-Phosphoadenylyl sulfate (R00509, EC 2.7.1.25). Catalysed by adenylylsulfate kinase: sat_cysC (Pla133_09010).
- O-Acetyl-L-serine + Hydrogen sulfide => L-Cysteine. O-Acetyl-L-serine + Hydrogen sulfide <=> L-Cysteine + Acetate (R00897, EC 2.5.1.47). Catalysed by cysteine synthase: cbs (Pla133_52270).
- 3'-Phosphoadenylyl sulfate => Adenylyl sulfate. 3'-Phosphoadenylyl sulfate + H2O <=> Adenylyl sulfate + Orthophosphate (R00508, EC 3.1.3.7). Catalysed by 3'(2'), 5'-bisphosphate nucleotidase: cysQ (Pla133_09090).
- O-Succinyl-L-homoserine + Hydrogen sulfide => Succinate + L-Homocysteine. O-Succinyl-L-homoserine + Hydrogen sulfide <=> L-Homocysteine + Succinate (R01288, EC 2.5.1.48). Catalysed by cystathionine gamma-synthase: metC (Pla133_39670).
- Hydrogen sulfide => Polysulfide. n Hydrogen sulfide + n Quinone <=> Polysulfide + n Hydroquinone (R10152, EC 1.8.5.4). Catalysed by sulfide:quinone oxidoreductase: fccB (Pla133_11730).
- Methanethiol => Dimethyl sulfide. S-Adenosyl-L-methionine + Methanethiol <=> S-Adenosyl-L-homocysteine + Dimethyl sulfide (R11546, EC 2.1.1.334). Catalysed by methanethiol S-methyltransferase: Pla133_19170.

This pathway is Sulfur metabolism - Engelhardtia mirabilis.
KEGG pathway pbap00920
Class: Metabolism > Energy metabolism
